A KEGG organism pathway
Organism: Fulvivirga ligni (Prokaryotes > Bacteria > Bacteroidota > Fulvivirga)
Projected from a reference pathway through KEGG orthologs, so not all of it need apply to this organism.

[Reaction sequence 1]
1. Propanoyl-CoA => (S)-Methylmalonyl-CoA. ATP + Propanoyl-CoA + HCO3- <=> ADP + Orthophosphate + (S)-Methylmalonyl-CoA (R01859, EC 6.4.1.3). Catalysed by propionyl-CoA carboxylase beta subunit: LVD16_07160.
2. (S)-Methylmalonyl-CoA <=> (R)-Methylmalonyl-CoA. (R)-Methylmalonyl-CoA <=> (S)-Methylmalonyl-CoA (R02765, EC 5.1.99.1). Catalysed by methylmalonyl-CoA/ethylmalonyl-CoA epimerase: mce (LVD16_09560).
3. (R)-Methylmalonyl-CoA <=> Succinyl-CoA (R00833, EC 5.4.99.2). Catalysed by methylmalonyl-CoA mutase: scpA (LVD16_07820), LVD16_07825.

[Further reactions]
L-Leucine <=> 4-Methyl-2-oxopentanoate. L-Leucine + 2-Oxoglutarate <=> 4-Methyl-2-oxopentanoate + L-Glutamate (R01090, EC 2.6.1.42). Catalysed by branched-chain amino acid aminotransferase: LVD16_04340, LVD16_07430, LVD16_07775, LVD16_08970.
4-Methyl-2-oxopentanoate + Thiamin diphosphate => 3-Methyl-1-hydroxybutyl-ThPP. 4-Methyl-2-oxopentanoate + Thiamin diphosphate <=> 3-Methyl-1-hydroxybutyl-ThPP + CO2 (R07601, EC 1.2.4.4). Catalysed by 2-oxoisovalerate dehydrogenase E1 component: LVD16_01610, LVD16_21510.
3-Methyl-1-hydroxybutyl-ThPP + Enzyme N6-(lipoyl)lysine <=> [Dihydrolipoyllysine-residue (2-methylpropanoyl)transferase] S-(3-methylbutanoyl)dihydrolipoyllysine + Thiamin diphosphate (R07602, EC 1.2.4.4). Catalysed by 2-oxoisovalerate dehydrogenase E1 component: LVD16_01610, LVD16_21510.
Enzyme N6-(dihydrolipoyl)lysine => Enzyme N6-(lipoyl)lysine. Enzyme N6-(dihydrolipoyl)lysine + NAD+ <=> Enzyme N6-(lipoyl)lysine + NADH + H+ (R07618, EC 1.8.1.4). Catalysed by dihydrolipoyl dehydrogenase: lpdA (LVD16_05145), lpdA (LVD16_05755), LVD16_22550.
(S)-3-Hydroxy-3-methylglutaryl-CoA => Acetoacetate. (S)-3-Hydroxy-3-methylglutaryl-CoA <=> Acetyl-CoA + Acetoacetate (R01360, EC 4.1.3.4). Catalysed by hydroxymethylglutaryl-CoA lyase: LVD16_15760.
L-Leucine <=> 4-Methyl-2-oxopentanoate. L-Leucine + H2O + NAD+ <=> 4-Methyl-2-oxopentanoate + Ammonia + NADH + H+ (R01088, EC 1.4.1.9). Catalysed by leucine dehydrogenase: LVD16_03965.
3-Methyl-2-oxobutanoic acid + Thiamin diphosphate => 2-Methyl-1-hydroxypropyl-ThPP. 3-Methyl-2-oxobutanoic acid + Thiamin diphosphate <=> 2-Methyl-1-hydroxypropyl-ThPP + CO2 (R07599, EC 1.2.4.4). Catalysed by 2-oxoisovalerate dehydrogenase E1 component: LVD16_01610, LVD16_21510.
2-Methyl-1-hydroxypropyl-ThPP + Enzyme N6-(lipoyl)lysine <=> [Dihydrolipoyllysine-residue (2-methylpropanoyl)transferase] S-(2-methylpropanoyl)dihydrolipoyllysine + Thiamin diphosphate (R07600, EC 1.2.4.4). Catalysed by 2-oxoisovalerate dehydrogenase E1 component: LVD16_01610, LVD16_21510.
(S)-3-Methyl-2-oxopentanoic acid + Thiamin diphosphate => 2-Methyl-1-hydroxybutyl-ThPP. (S)-3-Methyl-2-oxopentanoic acid + Thiamin diphosphate <=> 2-Methyl-1-hydroxybutyl-ThPP + CO2 (R07603, EC 1.2.4.4). Catalysed by 2-oxoisovalerate dehydrogenase E1 component: LVD16_01610, LVD16_21510.
Enzyme N6-(lipoyl)lysine + 2-Methyl-1-hydroxybutyl-ThPP => [Dihydrolipoyllysine-residue (2-methylpropanoyl)transferase] S-(2-methylbutanoyl)dihydrolipoyllysine + Thiamin diphosphate. 2-Methyl-1-hydroxybutyl-ThPP + Enzyme N6-(lipoyl)lysine <=> [Dihydrolipoyllysine-residue (2-methylpropanoyl)transferase] S-(2-methylbutanoyl)dihydrolipoyllysine + Thiamin diphosphate (R07604, EC 1.2.4.4). Catalysed by 2-oxoisovalerate dehydrogenase E1 component: LVD16_01610, LVD16_21510.
(S)-2-Methylbutanoyl-CoA => 2-Methylbut-2-enoyl-CoA. (S)-2-Methylbutanoyl-CoA + Acceptor <=> 2-Methylbut-2-enoyl-CoA + Reduced acceptor (R03172, EC 1.3.8.1). Catalysed by butyryl-CoA dehydrogenase: LVD16_04950.
2-Methylbut-2-enoyl-CoA => (2S,3S)-3-Hydroxy-2-methylbutanoyl-CoA. (2S,3S)-3-Hydroxy-2-methylbutanoyl-CoA <=> 2-Methylbut-2-enoyl-CoA + H2O (R04204, EC 4.2.1.17). Catalysed by enoyl-CoA hydratase: LVD16_07555.
2-Methylacetoacetyl-CoA => Propanoyl-CoA + Acetyl-CoA. Propanoyl-CoA + Acetyl-CoA <=> CoA + 2-Methylacetoacetyl-CoA (R00927, EC 2.3.1.16). Catalysed by acetyl-CoA acyltransferase: LVD16_04310.
Acetyl-CoA <=> Acetoacetyl-CoA. 2 Acetyl-CoA <=> CoA + Acetoacetyl-CoA (R00238, EC 2.3.1.16, 2.3.1.9). Catalysed by acetyl-CoA C-acetyltransferase: LVD16_23350; acetyl-CoA acyltransferase: LVD16_04310.
2-Methylpropanoyl-CoA => 2-Methylprop-2-enoyl-CoA. 2-Methylpropanoyl-CoA + Acceptor <=> 2-Methylprop-2-enoyl-CoA + Reduced acceptor (R02661, EC 1.3.8.1). Catalysed by butyryl-CoA dehydrogenase: LVD16_04950.
2-Methylprop-2-enoyl-CoA => (S)-3-Hydroxyisobutyryl-CoA. 2-Methylprop-2-enoyl-CoA + H2O <=> (S)-3-Hydroxyisobutyryl-CoA (R04224, EC 4.2.1.17). Catalysed by enoyl-CoA hydratase: LVD16_07555.
(S)-3-Hydroxyisobutyrate <=> (S)-Methylmalonate semialdehyde. (S)-3-Hydroxyisobutyrate + NAD+ <=> (S)-Methylmalonate semialdehyde + NADH + H+ (R05066, EC 1.1.1.31). Catalysed by 3-hydroxyisobutyrate dehydrogenase: LVD16_26995.
3-Methylcrotonyl-CoA <=> 3-Hydroxyisovaleryl-CoA. 3-Hydroxyisovaleryl-CoA <=> 3-Methylcrotonyl-CoA + H2O (R04137, EC 4.2.1.17). Catalysed by enoyl-CoA hydratase: LVD16_07555.
Acetoacetate => Acetoacetyl-CoA. ATP + Acetoacetate + CoA <=> AMP + Diphosphate + Acetoacetyl-CoA (R01357, EC 6.2.1.16). Catalysed by acetoacetyl-CoA synthetase: LVD16_24315.
L-Valine <=> 3-Methyl-2-oxobutanoic acid. L-Valine + 2-Oxoglutarate <=> 3-Methyl-2-oxobutanoic acid + L-Glutamate (R01214, EC 2.6.1.42). Catalysed by branched-chain amino acid aminotransferase: LVD16_04340, LVD16_07430, LVD16_07775, LVD16_08970.
L-Valine <=> 3-Methyl-2-oxobutanoic acid. L-Valine + H2O + NAD+ <=> 3-Methyl-2-oxobutanoic acid + Ammonia + NADH + H+ (R01434, EC 1.4.1.9). Catalysed by leucine dehydrogenase: LVD16_03965.
L-Isoleucine <=> (S)-3-Methyl-2-oxopentanoic acid. L-Isoleucine + 2-Oxoglutarate <=> (S)-3-Methyl-2-oxopentanoic acid + L-Glutamate (R02199, EC 2.6.1.42). Catalysed by branched-chain amino acid aminotransferase: LVD16_04340, LVD16_07430, LVD16_07775, LVD16_08970.

Name of this pathway: Valine, leucine and isoleucine degradation - Fulvivirga ligni
KEGG pathway flw00280
Class: Metabolism > Amino acid metabolism
